# Motor proteins - Oryza glaberrima (African rice)
KEGG pathway ogl04814
Organism: Oryza glaberrima (African rice) (Eukaryotes > Plants > Monocots > Grass family)
Projected from a reference pathway through KEGG orthologs, so not all of it need apply to this organism.
Class: Cellular Processes > Cell motility

[Genes]
127760498: uncharacterized protein LOC127760498 [K10418]
127761575: uncharacterized protein LOC127761575 [K10418]
127761672: uncharacterized protein LOC127761672 [K10418]
127763064: uncharacterized protein LOC127763064 [K10418]
127763310: uncharacterized protein LOC127763310 [K10418]
127769554: uncharacterized protein LOC127769554 [K10418]
127772164: uncharacterized protein LOC127772164 [K10418]
127775860: uncharacterized protein LOC127775860 [K10418]
127780886: F-actin-capping protein subunit alpha [K10364]
127767575: probable F-actin-capping protein subunit beta isoform X1 [K10365]
127753729: tubulin alpha-2 chain [K07374]
127768689: tubulin alpha-1 chain-like [K07374]
127778552: tubulin alpha-1 chain [K07374]
127762311: tubulin beta-5 chain [K07375]
127765613: tubulin beta-2 chain [K07375]
127766228: tubulin beta-7 chain [K07375]
127766548: tubulin beta-8 chain [K07375]
127771899: tubulin beta-1 chain [K07375]
127772866: tubulin beta-6 chain [K07375]
127773763: tubulin beta-4 chain [K07375]
127775624: tubulin beta-3 chain [K07375]
127774641: tubulin gamma-2 chain [K10389]
127768779: kinesin-like protein KIN-5B [K10398]
127774393: kinesin-like protein KIN-5A [K10398]
127781688: kinesin-like protein KIN-5C [K10398]
127752944: kinesin-like protein KIN-7K, chloroplastic [K11498]
127753534: kinesin-like protein KIN-7A [K11498]
127755953: kinesin-like protein KIN-7L [K11498]
127762451: kinesin-like protein KIN-7D, chloroplastic [K11498]
127762963: kinesin-like protein KIN-7C [K11498]
127770999: kinesin-like protein KIN-7F [K11498]
127771240: kinesin-like protein KIN-7E, chloroplastic isoform X1 [K11498]
127777992: kinesin-like protein KIN-7G isoform X1 [K11498]
127782204: LOW QUALITY PROTEIN: kinesin-like protein KIN-7H [K11498]
127784321: kinesin-like protein KIN-7I isoform X1 [K11498]
127784973: kinesin-like protein KIN-7J isoform X1 [K11498]
127760758: kinesin-like protein KIN-8A [K26157]
127767486: kinesin-like protein KIN-8B isoform X1 [K26157]
127770288: kinesin-like protein KIN-10B [K10403]
127772566: kinesin-like protein KIN-10C [K10403]
127756867: kinesin-like protein KIN-12F isoform X1 [K10400]
127763254: kinesin-like protein KIN-12B [K10400]
127765910: kinesin-like protein KIN-12C [K10400]
127767191: kinesin-like protein KIN-12G [K10400]
127771594: kinesin-like protein KIN-12A [K10400]
127779418: kinesin-like protein KIN-12E isoform X1 [K10400]
127756792: kinesin-like protein KIN-13B [K10393]
127773558: kinesin-like protein KIN-13A [K10393]
127752433: protein OPAQUE1-like [K10357]
127753178: protein OPAQUE1-like [K10357]
127762453: myosin-6-like [K10357]
127763197: protein OPAQUE1 [K10357]
127764272: myosin-6-like isoform X1 [K10357]
127766416: myosin-12-like isoform X1 [K10357]
127767772: myosin-6-like isoform X1 [K10357]
127768888: myosin-17-like [K10357]
127773957: myosin-17-like isoform X1 [K10357]
127776446: myosin-11-like isoform X1 [K10357]
127779846: myosin-1 isoform X1 [K10357]
127781166: myosin-17-like isoform X1 [K10357]
127755396: actin-7 [K10355]
127756557: actin-1-like [K10355]
127757205: actin-7-like [K10355]
127765549: actin-7 [K10355]
127767144: actin-1 [K10355]
127767518: actin-3 [K10355]
127773198: actin-1 [K10355]
127773263: actin-97 [K10355]
127775375: actin-97-like [K10355]
127786323: actin-2 [K10355]
